Protein biosynthesis > ribosome biogenesis > large ribosomal subunit (LSU) > LSU proteome > component RPL36
Tarenaya hassleriana, MapMan bin assignment (PLAZA 5.0)

Identifier: 17.1.2.1.37
Parent bin: Protein biosynthesis > ribosome biogenesis > large ribosomal subunit (LSU) > LSU proteome

Genes assigned to this bin (5):
- THA.LOC104805489
- THA.LOC104816279
- THA.LOC104823417
- THA.LOC104823418
- THA.LOC104827012
